Protein neddylation in Trypanosoma equiperdum

Class: Protein modification. Proteins placed by automatic annotation (unreviewed entries).

Other members. Genes: TEOVI_000246100 (A0A1G4IES7), TEOVI_000377700 (A0A1G4II99)
